GMP biosynthesis in Halocatena pleomorpha

Class: Purine metabolism. Proteins placed by automatic annotation (unreviewed entries).

Sub-pathway: GMP from XMP (L-Gln route)
Step 1 of 1: GMP synthase (glutamine-hydrolyzing) (EC 6.3.5.2). Genes: guaAA (EIK79_07980, A0A3P3RFF6), guaA (EIK79_02785, A0A3P3RK24)
  XMP + L-glutamine + ATP + H2O = GMP + L-glutamate + AMP + diphosphate + 2 H(+) [RHEA:11680]
